Organism: Pseudidiomarina gelatinasegens. Proteins placed by automatic annotation (unreviewed entries).

Sub-pathway: L-homocysteine from S-adenosyl-L-homocysteine
Step 1 of 1: adenosylhomocysteinase (EC 3.13.2.1). Genes: ahcY (EGC76_02075, A0A443Z7Y1)
  S-adenosyl-L-homocysteine + H2O = L-homocysteine + adenosine [RHEA:21708]

Pathway: L-homocysteine biosynthesis (amino-acid biosynthesis) in Pseudidiomarina gelatinasegens.
